A KEGG organism pathway
Organism: Jonesia denitrificans (Prokaryotes > Bacteria > Actinomycetota > Jonesia)
Genes are placed on KEGG's reference pathway by orthology. The organism may not use every step.

Reactions:
* Acetyl-CoA <=> Acetoacetyl-CoA. 2 Acetyl-CoA <=> CoA + Acetoacetyl-CoA (R00238, EC 2.3.1.9). Catalysed by acetyl-CoA C-acetyltransferase: Jden_2378.
* Succinate <=> Fumarate. Quinone + Succinate <=> Hydroquinone + Fumarate (R02164, EC 1.3.5.1). Catalysed by succinate dehydrogenase flavoprotein subunit: Jden_0819; succinate dehydrogenase iron-sulfur subunit: Jden_0818; succinate dehydrogenase cytochrome b subunit: Jden_0821; succinate dehydrogenase membrane anchor subunit: Jden_0820.
* Pyruvate => Acetyl-CoA. Acetyl-CoA + Formate <=> CoA + Pyruvate (R00212, EC 2.3.1.54). Catalysed by formate C-acetyltransferase: Jden_1398.
* Pyruvate => (S)-2-Acetolactate. (S)-2-Acetolactate + CO2 <=> 2 Pyruvate (R00226, EC 2.2.1.6). Catalysed by acetolactate synthase I/II/III large subunit: Jden_1710; acetolactate synthase I/III small subunit: Jden_1709.
* (R)-Acetoin <=> (R,R)-Butane-2,3-diol. (R,R)-Butane-2,3-diol + NAD+ <=> (R)-Acetoin + NADH + H+ (R02946, EC 1.1.1.4). Catalysed by (R,R)-butanediol dehydrogenase / meso-butanediol dehydrogenase / diacetyl reductase: Jden_0784.
* Diacetyl => (R)-Acetoin. (R)-Acetoin + NAD+ <=> Diacetyl + NADH + H+ (R02855, EC 1.1.1.303). Catalysed by (R,R)-butanediol dehydrogenase / meso-butanediol dehydrogenase / diacetyl reductase: Jden_0784.
* Butanal => Butanoyl-CoA. Butanal + CoA + NAD+ <=> Butanoyl-CoA + NADH + H+ (R01172, EC 1.2.1.10). Catalysed by acetaldehyde dehydrogenase / alcohol dehydrogenase: Jden_1798.
* meso-2,3-Butanediol <=> (S)-Acetoin. meso-2,3-Butanediol + NAD+ <=> (S)-Acetoin + NADH + H+ (R10504, EC 1.1.1.-). Catalysed by (R,R)-butanediol dehydrogenase / meso-butanediol dehydrogenase / diacetyl reductase: Jden_0784.

Name of this pathway: Butanoate metabolism - Jonesia denitrificans
KEGG pathway jde00650
Class: Metabolism > Carbohydrate metabolism
